SLC1A3
Organism: Homo sapiens
Evidence: text mining, prediction, high-throughput screens or automatic expansion of pathway diagrams; not curated as such by hand
Identifier: P43003
Protein name: Excitatory amino acid transporter 1

Text-mined or predicted regulation:
1. NFKB1 complex induces transcription of SLC1A3 [ExTRI; PMID 10727511]
2. NFKB1+NFKB2 complex induces transcription of SLC1A3 [ExTRI; PMID 10727511]
3. NFKB1+REL complex induces transcription of SLC1A3 [ExTRI; PMID 10727511]
4. NFKB1+RELA complex induces transcription of SLC1A3 [ExTRI; PMID 10727511]
5. NFKB1+RELB complex induces transcription of SLC1A3 [ExTRI; PMID 10727511]
6. NFKB2 complex induces transcription of SLC1A3 [ExTRI; PMID 10727511]
7. NFKB2+REL complex induces transcription of SLC1A3 [ExTRI; PMID 10727511]
8. NFKB2+RELA complex induces transcription of SLC1A3 [ExTRI; PMID 10727511]
9. NFKB2+RELB complex induces transcription of SLC1A3 [ExTRI; PMID 10727511]
10. REL complex induces transcription of SLC1A3 [ExTRI; PMID 10727511]
11. RELA complex induces transcription of SLC1A3 [ExTRI; PMID 10727511]
12. RELA+RELB complex induces transcription of SLC1A3 [ExTRI; PMID 10727511]
13. RELB complex induces transcription of SLC1A3 [ExTRI; PMID 10727511]
14. REL+RELA complex induces transcription of SLC1A3 [ExTRI; PMID 10727511]
15. REL+RELB complex induces transcription of SLC1A3 [ExTRI; PMID 10727511]
16. Transcription factors without a cited paper, each regulates transcription of SLC1A3: CEBPA [JASPAR, PAZAR, DoRothEA confidence C]; CTCF, E2F1, EGR1, ESR1, FOS, FOXA1, GATA2, GATA3, MITF, PRDM14, SOX2, TAL1, TFAP2C, VDR [PAZAR, DoRothEA confidence D]; HNF4A [HOCOMOCO, JASPAR, PAZAR, DoRothEA confidence C]; SPI1 [ARACNe-GTEx, PAZAR, DoRothEA confidence D]; STAT1 [PAZAR, ReMap, DoRothEA confidence B]; USF2 [RegNetwork, TRED, DoRothEA confidence D]; ZNF263 [ENCODE-proximal]